A KEGG organism pathway
Organism: Raphanus sativus (radish) (Eukaryotes > Plants > Eudicots > Mustard family)
Genes are placed on KEGG's reference pathway by orthology. The organism may not use every step.

## Interactions and regulation (reference wiring, genes placed by orthology)
* The complex of 108827706 [FLS2] + 108830154 [BAK1] group (108830154 [BAK1], 108835839 [BAK1], 108842407 [BAK1], 108854639 [BAK1], 130505909 [BAK1], 130505958 [BAK1], 130508224 [BAK1]) indirectly activates 108808177 [MEKK1]/108847641 [MEKK1].
* 108808177 [MEKK1]/108847641 [MEKK1] activates 108843550 [MKK2] by phosphorylation.
* 108843550 [MKK2] activates 108806386 [MPK4] group (108806386 [MPK4], 108823751 [MPK4], 108836327 [MPK4], 108844277 [MPK4], 108846602 [MPK4], 108851815 [MPK4], 130510730 [MPK4]) by phosphorylation.
* 108806386 [MPK4] group activates 108805628 [MKS1] group (108805628 [MKS1], 108856388 [MKS1], 108859465 [MKS1], 130503907 [MKS1], 130504664 [MKS1]) by phosphorylation.
* 108805628 [MKS1] group activates 108805809 [WRKY33] group (108805809 [WRKY33], 108843094 [WRKY33], 108847311 [WRKY33], 108855747 [WRKY33], 130504628 [WRKY33], 130505066 [WRKY33]).
* The complex of 108808177 [MEKK1]/108847641 [MEKK1] + 108827706 [FLS2] + 108830154 [BAK1] group indirectly activates 108808177 [MEKK1]/108847641 [MEKK1].
* 108820648 [MKK4_5] group (108820648 [MKK4_5], 108830494 [MKK4_5], 108837011 [MKK4_5], 108837494 [MKK4_5], 108862382 [MKK4_5], 108862455 [MKK4_5], 130494812 [MKK4_5], 130503612 [MKK4_5], 130512886 [MKK4_5]) activates 108808177 [MEKK1]/108847641 [MEKK1] and 108808898 [MPK3] group (108808898 [MPK3], 108812759 [MPK6], 108815538 [MPK6], 108830511 [MPK6], 108847676 [MPK6], 108851255 [MPK6], 108854218 [MPK6], 108859961 [MPK6]) by phosphorylation.
* 108808898 [MPK3] group activates 108862478 [VIP1] and 108828192 [ACS1_2_6] group (108828192 [ACS1_2_6], 108830480 [ACS1_2_6], 108861871 [ACS1_2_6], 108862661 [ACS1_2_6]) by phosphorylation.
* 108808898 [MPK3] group indirectly activates 108824154 [WRKY22] group (108824154 [WRKY22], 108820789 [WRKY29], 108840467 [WRKY29], 108851635 [WRKY29], 130502285 [WRKY29], 130503892 [WRKY29]).
* 108824154 [WRKY22] group induces expression of 108810404 [FRK1]/108833609 [FRK1].
* 108862478 [VIP1] induces expression of 108816839 [PR1] group (108816839 [PR1], 108821485 [PR1], 108835454 [PR1], 108852354 [PR1], 108859130 [PR1], 108860060 [PR1], 130499717 [PR1], 130501176 [PR1]).
* 108856784 [OXI1] indirectly activates 108822237 [ndk] group (108822237 [ndk], 108826299 [ndk], 108829845 [ndk], 108831535 [ndk], 108841820 [ndk], 108857195 [ndk], 130494961 [ndk]), 108808898 [MPK3] group and 108807758 [ANP1]/108857076 [ANP1].
* 108807758 [ANP1]/108857076 [ANP1] activates 108820648 [MKK4_5] group by phosphorylation.
* 108808898 [MPK3] group indirectly activates 108813520 [WRKY25] group (108813520 [WRKY25], 108836908 [WRKY25], 108844714 [WRKY25], 108849478 [WRKY25], 130509584 [WRKY25]).
* 108822237 [ndk] group activates 108808898 [MPK3] group by phosphorylation.
* 108825540 [TMEM222] activates 108850588 [ETR]/130496828 [ETR].
* 108850588 [ETR]/130496828 [ETR] activates 108817327 [CTR1]/108847647 [CTR1].
* 108817327 [CTR1]/108847647 [CTR1] indirectly inhibits 108817130 [EIN2].
* 108817327 [CTR1]/108847647 [CTR1] inhibits 108813063 [MKK9]/108814158 [MKK9]/108839955 [MKK9] by phosphorylation.
* 108813063 [MKK9]/108814158 [MKK9]/108839955 [MKK9] activates 108808898 [MPK3] group by phosphorylation.
* 108808898 [MPK3] group activates 108815103 [EIN3] group (108815103 [EIN3], 108817526 [EIN3], 108820386 [EIN3], 108827870 [EIN3], 108829107 [EIN3], 108830789 [EIN3], 108831071 [EIN3], 108838989 [EIN3], 108841369 [EIN3], 108841566 [EIN3], 108846901 [EIN3], 108847927 [EIN3], 108859480 [EIN3], 108861327 [EIN3], 108863232 [EIN3], 130497964 [EIN3], 130503917 [EIN3]) by phosphorylation.
* 108815103 [EIN3] group induces expression of 108809680 [ERF1] group (108809680 [ERF1], 108845991 [ERF1], 108859711 [ERF1], 108861875 [ERF1], 130506527 [ERF1], 130509161 [ERF1]).
* 108809680 [ERF1] group induces expression of 108815027 [PDF1.2] group (108815027 [PDF1.2], 108816327 [PDF1.2], 108816435 [PDF1.2], 108817030 [PDF1.2], 108817031 [PDF1.2], 108832238 [PDF1.2], 108832239 [PDF1.2], 108840814 [PDF1.2]) and 108809890 [CHIB] group (108809890 [CHIB], 108811464 [CHIB], 108846047 [CHIB], 108861262 [CHIB], 130496650 [CHIB], 130496696 [CHIB], 130504348 [CHIB]).
* 108809680 [ERF1] group represses expression of 108833942 [VSP2].
* 108848937 [MKK3] activates 108806402 [MPK1_2] group (108806402 [MPK1_2], 108843311 [MPK1_2], 130506710 [MPK1_2], 108806078 [MPK7_14], 108832967 [MPK7_14]) by phosphorylation.
* 108806402 [MPK1_2] group indirectly induces expression of 108816839 [PR1] group.
* 108848937 [MKK3] activates 108812759 [MPK6] group (108812759 [MPK6], 108815538 [MPK6], 108830511 [MPK6], 108847676 [MPK6], 108851255 [MPK6], 108854218 [MPK6], 108859961 [MPK6]) by phosphorylation.
* 108812759 [MPK6] group inhibits 108808482 [MYC2] group (108808482 [MYC2], 108822630 [MYC2], 108863050 [MYC2], 130498913 [MYC2], 130505563 [MYC2]) by phosphorylation.
* 108808482 [MYC2] group represses expression of 108815027 [PDF1.2] group and 108809890 [CHIB] group.
* 108808482 [MYC2] group induces expression of 108833942 [VSP2].
* 108827613 [XRN4] indirectly inhibits 108827134 [EBF1_2] group (108827134 [EBF1_2], 108854618 [EBF1_2], 108854677 [EBF1_2], 130499497 [EBF1_2]).
* 108827134 [EBF1_2] group inhibits 108815103 [EIN3] group by ubiquitination.
* 108819009 [PYL] group (108819009 [PYL], 108825061 [PYL], 108829583 [PYL], 108829587 [PYL], 108840555 [PYL], 108844559 [PYL], 108846098 [PYL], 108847692 [PYL], 130509614 [PYL], 130510748 [PYL]) inhibits 108810179 [PP2C] group (108810179 [PP2C], 108811353 [PP2C], 108813579 [PP2C], 108819045 [PP2C], 108822345 [PP2C], 108823398 [PP2C], 108824119 [PP2C], 108828205 [PP2C], 108836333 [PP2C], 108839004 [PP2C], 108843183 [PP2C], 108848267 [PP2C], 108853719 [PP2C], 108857814 [PP2C], 108861066 [PP2C], 108863260 [PP2C], 130496680 [PP2C], 130497776 [PP2C], 130497777 [PP2C], 130499225 [PP2C], 130506582 [PP2C], 130508050 [PP2C], 130510683 [PP2C], 130511580 [PP2C]).
* 108810179 [PP2C] group inhibits 108806017 [SNRK2] group (108806017 [SNRK2], 108811583 [SNRK2], 108813826 [SNRK2], 108817543 [SNRK2], 108818473 [SNRK2], 108837281 [SNRK2], 108838276 [SNRK2], 108839841 [SNRK2], 108842655 [SNRK2], 108847764 [SNRK2], 108848314 [SNRK2], 108849934 [SNRK2], 108851359 [SNRK2], 108854461 [SNRK2], 108862165 [SNRK2], 108863201 [SNRK2], 130508369 [SNRK2], 130510386 [SNRK2]) by dephosphorylation.
* 108806017 [SNRK2] group indirectly activates 108807089 [MAPKKK17_18] group (108807089 [MAPKKK17_18], 108845491 [MAPKKK17_18], 108851842 [MAPKKK17_18], 108859447 [MAPKKK17_18], 130508607 [MAPKKK17_18]).
* 108807089 [MAPKKK17_18] group activates 108848937 [MKK3].
* 108843550 [MKK2] activates 108823751 [MPK4] group (108806386 [MPK4], 108823751 [MPK4], 108836327 [MPK4], 108844277 [MPK4], 108846602 [MPK4], 108851815 [MPK4], 130510730 [MPK4], 108812759 [MPK6], 108815538 [MPK6], 108830511 [MPK6], 108847676 [MPK6], 108851255 [MPK6], 108854218 [MPK6], 108859961 [MPK6]) by phosphorylation.
* 108806317 [CALM] group (108806317 [CALM], 108814261 [CALM], 108816050 [CALM], 108818127 [CALM], 108824237 [CALM], 108829425 [CALM], 108842897 [CALM], 108847671 [CALM], 108849432 [CALM], 108854190 [CALM], 108859041 [CALM], 108862813 [CALM], 130494779 [CALM]) activates 108812779 [MPK8] group (108812779 [MPK8], 108821746 [MPK8], 108844336 [MPK8], 108863162 [MPK8]).
* 108812779 [MPK8] group indirectly represses expression of 108808341 [RBOH] group (108808341 [RBOH], 108808420 [RBOH], 108812282 [RBOH], 108814859 [RBOH], 108828059 [RBOH], 108829860 [RBOH], 108839969 [RBOH], 108847989 [RBOH], 108850015 [RBOH], 108854525 [RBOH], 108859673 [RBOH], 130505589 [RBOH]).
* 108808341 [RBOH] group indirectly induces expression of 108856784 [OXI1].
* 108848937 [MKK3] activates 108812779 [MPK8] group by phosphorylation.
* 108859064 [MKP2]/130494777 [MKP2] inhibits 108808898 [MPK3] group by dephosphorylation.
* 108826595 [EPF1_2]/108856135 [EPF1_2] activates 108814686 [ER]/108857376 [ER]/108863163 [ER].
* 108814686 [ER]/108857376 [ER]/108863163 [ER] activates 108827561 [YDA].
* 108827561 [YDA] activates 108820648 [MKK4_5] group by phosphorylation.
* 108808898 [MPK3] group inhibits 108826171 [SPCH] group (108826171 [SPCH], 108840239 [SPCH], 108846338 [SPCH], 130509774 [SPCH]) by phosphorylation.

## Genes
* 108822237: nucleoside diphosphate kinase 1 [K00940; EC 2.7.4.6]
* 108826299: nucleoside diphosphate kinase 1 [K00940; EC 2.7.4.6]
* 108829845: nucleoside diphosphate kinase III, chloroplastic/mitochondrial [K00940; EC 2.7.4.6]
* 108831535: LOW QUALITY PROTEIN: nucleoside diphosphate kinase III, chloroplastic/mitochondrial [K00940; EC 2.7.4.6]
* 108841820: nucleoside diphosphate kinase IV, chloroplastic/mitochondrial [K00940; EC 2.7.4.6]
* 108857195: nucleoside diphosphate kinase II, chloroplastic [K00940; EC 2.7.4.6]
* 130494961: uncharacterized protein LOC130494961 [K00940; EC 2.7.4.6]
* 108806317: calmodulin [K02183]
* 108814261: calmodulin-1 [K02183]
* 108816050: calmodulin [K02183]
* 108818127: calmodulin-2 [K02183]
* 108824237: calcium-binding protein CP1 [K02183]
* 108829425: calmodulin-2 [K02183]
* 108842897: calmodulin [K02183]
* 108847671: calmodulin [K02183]
* 108849432: calmodulin-7 [K02183]
* 108854190: calmodulin-1 [K02183]
* 108859041: calmodulin-2 [K02183]
* 108862813: calmodulin [K02183]
* 130494779: calmodulin [K02183]
* 108806911: LOW QUALITY PROTEIN: catalase-3 [K03781; EC 1.11.1.6]
* 108806920: catalase-1 [K03781; EC 1.11.1.6]
* 108818743: catalase-2 [K03781; EC 1.11.1.6]
* 108822519: catalase-3 [K03781; EC 1.11.1.6]
* 108829316: catalase-3 [K03781; EC 1.11.1.6]
* 108829317: catalase-1 [K03781; EC 1.11.1.6]
* 108840848: catalase-2 [K03781; EC 1.11.1.6]
* 108848408: catalase-2 [K03781; EC 1.11.1.6]
* 130498888: catalase-3 [K03781; EC 1.11.1.6]
* 130504261: catalase-2-like [K03781; EC 1.11.1.6]
* 130511857: catalase-1-like [K03781; EC 1.11.1.6]
* 130511869: catalase-2 [K03781; EC 1.11.1.6]
* 108820648: mitogen-activated protein kinase kinase 4 [K13413; EC 2.7.12.2]
* 108830494: mitogen-activated protein kinase kinase 5 [K13413; EC 2.7.12.2]
* 108837011: mitogen-activated protein kinase kinase 5-like [K13413; EC 2.7.12.2]
* 108837494: mitogen-activated protein kinase kinase 4 [K13413; EC 2.7.12.2]
* 108862382: mitogen-activated protein kinase kinase 4 [K13413; EC 2.7.12.2]
* 108862455: LOW QUALITY PROTEIN: mitogen-activated protein kinase kinase 5 [K13413; EC 2.7.12.2]
* 130494812: mitogen-activated protein kinase kinase 5 [K13413; EC 2.7.12.2]
* 130503612: mitogen-activated protein kinase kinase 5-like [K13413; EC 2.7.12.2]
* 130512886: mitogen-activated protein kinase kinase 5-like [K13413; EC 2.7.12.2]
* 108808177: mitogen-activated protein kinase kinase kinase 1-like [K13414; EC 2.7.11.25]
* 108847641: mitogen-activated protein kinase kinase kinase 1 [K13414; EC 2.7.11.25]
* 108830154: BRASSINOSTEROID INSENSITIVE 1-associated receptor kinase 1 [K13416; EC 2.7.10.1, 2.7.11.1]
* 108835839: somatic embryogenesis receptor kinase 4 isoform X1 [K13416; EC 2.7.10.1, 2.7.11.1]
* 108842407: BRASSINOSTEROID INSENSITIVE 1-associated receptor kinase 1 [K13416; EC 2.7.10.1, 2.7.11.1]
* 108854639: BRASSINOSTEROID INSENSITIVE 1-associated receptor kinase 1 isoform X2 [K13416; EC 2.7.10.1, 2.7.11.1]
* 130505909: BRASSINOSTEROID INSENSITIVE 1-associated receptor kinase 1-like [K13416; EC 2.7.10.1, 2.7.11.1]
* 130505958: BRASSINOSTEROID INSENSITIVE 1-associated receptor kinase 1-like [K13416; EC 2.7.10.1, 2.7.11.1]
* 130508224: BRASSINOSTEROID INSENSITIVE 1-associated receptor kinase 1-like [K13416; EC 2.7.10.1, 2.7.11.1]
* 108827706: LRR receptor-like serine/threonine-protein kinase FLS2 [K13420; EC 2.7.11.1]
* 108808482: LOW QUALITY PROTEIN: transcription factor MYC2-like [K13422]
* 108822630: transcription factor MYC2 [K13422]
* 108863050: transcription factor MYC2 [K13422]
* 130498913: transcription factor MYC2-like [K13422]
* 130505563: transcription factor MYC2-like [K13422]
* 108813520: probable WRKY transcription factor 25 [K13423]
* 108836908: probable WRKY transcription factor 25 [K13423]
* 108844714: probable WRKY transcription factor 25 isoform X1 [K13423]
* 108849478: probable WRKY transcription factor 25 [K13423]
* 130509584: probable WRKY transcription factor 25 isoform X1 [K13423]
* 108805809: probable WRKY transcription factor 33 isoform X1 [K13424]
* 108843094: probable WRKY transcription factor 26 [K13424]
* 108847311: probable WRKY transcription factor 33 [K13424]
* 108855747: probable WRKY transcription factor 33 [K13424]
* 130504628: probable WRKY transcription factor 33 [K13424]
* 130505066: probable WRKY transcription factor 33 [K13424]
* 108824154: WRKY transcription factor 22 [K13425]
* 108820789: probable WRKY transcription factor 29 [K13426]
* 108840467: probable WRKY transcription factor 29 [K13426]
* 108851635: probable WRKY transcription factor 29 [K13426]
* 130502285: probable WRKY transcription factor 29 [K13426]
* 130503892: probable WRKY transcription factor 29 [K13426]
* 108808341: respiratory burst oxidase [K13447; EC 1.6.3.-, 1.11.1.-]
* 108808420: respiratory burst oxidase [K13447; EC 1.6.3.-, 1.11.1.-]
* 108812282: respiratory burst oxidase [K13447; EC 1.6.3.-, 1.11.1.-]
* 108814859: respiratory burst oxidase [K13447; EC 1.6.3.-, 1.11.1.-]
* 108828059: respiratory burst oxidase [K13447; EC 1.6.3.-, 1.11.1.-]
* 108829860: respiratory burst oxidase [K13447; EC 1.6.3.-, 1.11.1.-]
* 108839969: respiratory burst oxidase [K13447; EC 1.6.3.-, 1.11.1.-]
* 108847989: respiratory burst oxidase [K13447; EC 1.6.3.-, 1.11.1.-]
* 108850015: respiratory burst oxidase [K13447; EC 1.6.3.-, 1.11.1.-]
* 108854525: respiratory burst oxidase [K13447; EC 1.6.3.-, 1.11.1.-]
* 108859673: respiratory burst oxidase [K13447; EC 1.6.3.-, 1.11.1.-]
* 130505589: respiratory burst oxidase [K13447; EC 1.6.3.-, 1.11.1.-]
* 108816839: pathogenesis-related protein PRB1-3 [K13449]
* 108821485: pathogenesis-related protein 1-like [K13449]
* 108835454: pathogenesis-related protein 1-like [K13449]
* 108852354: pathogenesis-related protein 1 [K13449]
* 108859130: pathogenesis-related protein 1 [K13449]
* 108860060: pathogenesis-related protein 1 [K13449]
* 130499717: pathogenesis-related protein 1 [K13449]
* 130501176: pathogenesis-related protein 1-like [K13449]
* 108819009: abscisic acid receptor PYR1 [K14496]
* 108825061: abscisic acid receptor PYL7 [K14496]
* 108829583: abscisic acid receptor PYL6 [K14496]
* 108829587: abscisic acid receptor PYL6-like [K14496]
* 108840555: abscisic acid receptor PYR1 [K14496]
* 108844559: abscisic acid receptor PYL8 [K14496]
* 108846098: abscisic acid receptor PYL4 [K14496]
* 108847692: abscisic acid receptor PYL5 [K14496]
* 130509614: abscisic acid receptor PYL8-like [K14496]
* 130510748: abscisic acid receptor PYR1-like [K14496]
* 108810179: probable protein phosphatase 2C 24 isoform X1 [K14497; EC 3.1.3.16]
* 108811353: protein phosphatase 2C 7 [K14497; EC 3.1.3.16]
* 108813579: protein phosphatase 2C 37 [K14497; EC 3.1.3.16]
* 108819045: protein phosphatase 2C 56 [K14497; EC 3.1.3.16]
* 108822345: protein phosphatase 2C 7 [K14497; EC 3.1.3.16]
* 108823398: protein phosphatase 2C 77 [K14497; EC 3.1.3.16]
* 108824119: probable protein phosphatase 2C 78 [K14497; EC 3.1.3.16]
* 108828205: LOW QUALITY PROTEIN: protein phosphatase 2C 16 [K14497; EC 3.1.3.16]
* 108836333: probable protein phosphatase 2C 75 [K14497; EC 3.1.3.16]
* 108839004: protein phosphatase 2C 3-like [K14497; EC 3.1.3.16]
* 108843183: protein phosphatase 2C 56 [K14497; EC 3.1.3.16]
* 108848267: protein phosphatase 2C 56 [K14497; EC 3.1.3.16]
* 108853719: protein phosphatase 2C 56 [K14497; EC 3.1.3.16]
* 108857814: protein phosphatase 2C 3-like [K14497; EC 3.1.3.16]
* 108861066: protein phosphatase 2C 3 [K14497; EC 3.1.3.16]
* 108863260: protein phosphatase 2C 37 [K14497; EC 3.1.3.16]
* 130496680: protein phosphatase 2C 3-like [K14497; EC 3.1.3.16]
* 130497776: protein phosphatase 2C 3-like [K14497; EC 3.1.3.16]
* 130497777: protein phosphatase 2C 3-like [K14497; EC 3.1.3.16]
* 130499225: protein phosphatase 2C 3-like [K14497; EC 3.1.3.16]
* 130506582: protein phosphatase 2C 7-like [K14497; EC 3.1.3.16]
* 130508050: protein phosphatase 2C 56 [K14497; EC 3.1.3.16]
* 130510683: protein phosphatase 2C 3-like [K14497; EC 3.1.3.16]
* 130511580: protein phosphatase 2C 3-like [K14497; EC 3.1.3.16]
* 108806017: serine/threonine-protein kinase SRK2A [K14498; EC 2.7.11.1]
* 108811583: serine/threonine-protein kinase SRK2I [K14498; EC 2.7.11.1]
* 108813826: serine/threonine-protein kinase SRK2A [K14498; EC 2.7.11.1]
* 108817543: serine/threonine-protein kinase SRK2C [K14498; EC 2.7.11.1]
* 108818473: serine/threonine-protein kinase SRK2G [K14498; EC 2.7.11.1]
* 108837281: serine/threonine-protein kinase SRK2E [K14498; EC 2.7.11.1]
* 108838276: serine/threonine-protein kinase SRK2A [K14498; EC 2.7.11.1]
* 108839841: serine/threonine-protein kinase SRK2F [K14498; EC 2.7.11.1]
* 108842655: serine/threonine-protein kinase SRK2E [K14498; EC 2.7.11.1]
* 108847764: serine/threonine-protein kinase SRK2G [K14498; EC 2.7.11.1]
* 108848314: serine/threonine-protein kinase SRK2D [K14498; EC 2.7.11.1]
* 108849934: serine/threonine-protein kinase SRK2E-like [K14498; EC 2.7.11.1]
* 108851359: serine/threonine-protein kinase SRK2J [K14498; EC 2.7.11.1]
* 108854461: serine/threonine-protein kinase SRK2A [K14498; EC 2.7.11.1]
* 108862165: serine/threonine-protein kinase SRK2A [K14498; EC 2.7.11.1]
* 108863201: serine/threonine-protein kinase SRK2H [K14498; EC 2.7.11.1]
* 130508369: serine/threonine-protein kinase SRK2E [K14498; EC 2.7.11.1]
* 130510386: serine/threonine-protein kinase SRK2A-like [K14498; EC 2.7.11.1]
* 108850588: ethylene response sensor 2 [K14509; EC 2.7.13.-]
* 130496828: protein EIN4-like [K14509; EC 2.7.13.-]
* 108817327: serine/threonine-protein kinase CTR1 [K14510; EC 2.7.11.1]
* 108847647: serine/threonine-protein kinase CTR1 [K14510; EC 2.7.11.1]
* 108812759: mitogen-activated protein kinase 6 [K14512; EC 2.7.11.24]
* 108815538: mitogen-activated protein kinase homolog MMK1-like [K14512; EC 2.7.11.24]
* 108830511: mitogen-activated protein kinase homolog MMK1-like [K14512; EC 2.7.11.24]
* 108847676: mitogen-activated protein kinase 6 [K14512; EC 2.7.11.24]
* 108851255: mitogen-activated protein kinase homolog NTF4-like [K14512; EC 2.7.11.24]
* 108854218: mitogen-activated protein kinase 6-like [K14512; EC 2.7.11.24]
* 108859961: mitogen-activated protein kinase homolog MMK1-like [K14512; EC 2.7.11.24]
* 108817130: ethylene-insensitive protein 2 [K14513]
* 108815103: ETHYLENE INSENSITIVE 3-like 2 protein [K14514]
* 108817526: ETHYLENE INSENSITIVE 3-like 3 protein [K14514]
* 108820386: ETHYLENE INSENSITIVE 3-like 1 protein [K14514]
* 108827870: ETHYLENE INSENSITIVE 3-like 3 protein [K14514]
* 108829107: protein ETHYLENE INSENSITIVE 3 [K14514]
* 108830789: ETHYLENE INSENSITIVE 3-like 1 protein [K14514]
* 108831071: ETHYLENE INSENSITIVE 3-like 3 protein [K14514]
* 108838989: ETHYLENE INSENSITIVE 3-like 1 protein [K14514]
* 108841369: putative ETHYLENE INSENSITIVE 3-like 4 protein [K14514]
* 108841566: ETHYLENE INSENSITIVE 3-like 2 protein [K14514]
* 108846901: putative ETHYLENE INSENSITIVE 3-like 4 protein [K14514]
* 108847927: ETHYLENE INSENSITIVE 3-like 1 protein [K14514]
* 108859480: ETHYLENE INSENSITIVE 3-like 5 protein [K14514]
* 108861327: protein ETHYLENE INSENSITIVE 3 [K14514]
* 108863232: protein ETHYLENE INSENSITIVE 3 [K14514]
* 130497964: ETHYLENE INSENSITIVE 3-like 3 protein [K14514]
* 130503917: protein ETHYLENE INSENSITIVE 3-like [K14514]
* 108827134: EIN3-binding F-box protein 2 [K14515]
* 108854618: EIN3-binding F-box protein 2 [K14515]
* 108854677: EIN3-binding F-box protein 1 [K14515]
* 130499497: EIN3-binding F-box protein 2 [K14515]
* 108809680: ethylene-responsive transcription factor 1B [K14516]
* 108845991: LOW QUALITY PROTEIN: ethylene-responsive transcription factor 15 [K14516]
* 108859711: ethylene-responsive transcription factor ERF094 [K14516]
* 108861875: LOW QUALITY PROTEIN: ethylene-responsive transcription factor ERF094 [K14516]
* 130506527: ethylene-responsive transcription factor 15-like [K14516]
* 130509161: ethylene-responsive transcription factor ERF094-like [K14516]
* 108810404: senescence-induced receptor-like serine/threonine-protein kinase [K16224]
* 108833609: senescence-induced receptor-like serine/threonine-protein kinase [K16224]
* 108814534: copper-transporting ATPase PAA2, chloroplastic [K17686; EC 7.2.2.8]
* 108824235: probable copper-transporting ATPase HMA5 [K17686; EC 7.2.2.8]
* 108826066: copper-transporting ATPase RAN1-like [K17686; EC 7.2.2.8]
* 108827743: probable copper-transporting ATPase HMA5 [K17686; EC 7.2.2.8]
* 108839743: copper-transporting ATPase PAA1, chloroplastic [K17686; EC 7.2.2.8]
* 108854509: copper-transporting ATPase RAN1 [K17686; EC 7.2.2.8]
* 130501172: copper-transporting ATPase PAA1, chloroplastic [K17686; EC 7.2.2.8]
* 130505336: copper-transporting ATPase PAA1, chloroplastic-like [K17686; EC 7.2.2.8]
* 130505906: probable copper-transporting ATPase HMA5 [K17686; EC 7.2.2.8]
* 108806402: mitogen-activated protein kinase 2 [K20535; EC 2.7.11.24]
* 108843311: mitogen-activated protein kinase 1-like [K20535; EC 2.7.11.24]
* 130506710: mitogen-activated protein kinase 1-like [K20535; EC 2.7.11.24]
* 108808898: mitogen-activated protein kinase 3 [K20536; EC 2.7.11.24]
* 108806078: mitogen-activated protein kinase 7 [K20537; EC 2.7.11.24]
* 108832967: mitogen-activated protein kinase 7 [K20537; EC 2.7.11.24]
* 108812779: mitogen-activated protein kinase 8 [K20538; EC 2.7.11.24]
* 108821746: mitogen-activated protein kinase 8 isoform X1 [K20538; EC 2.7.11.24]
* 108844336: mitogen-activated protein kinase 8 isoform X1 [K20538; EC 2.7.11.24]
* 108863162: mitogen-activated protein kinase 8 [K20538; EC 2.7.11.24]
* 108809890: endochitinase CH25 [K20547; EC 3.2.1.14]
* 108811464: endochitinase CH25-like [K20547; EC 3.2.1.14]
* 108846047: basic endochitinase B-like [K20547; EC 3.2.1.14]
* 108861262: endochitinase CH25 [K20547; EC 3.2.1.14]
* 130496650: endochitinase CH25-like [K20547; EC 3.2.1.14]
* 130496696: endochitinase CH25-like [K20547; EC 3.2.1.14]
* 130504348: endochitinase CH25-like [K20547; EC 3.2.1.14]
* 108859064: dual specificity protein phosphatase 1B [K20551; EC 3.1.3.16, 3.1.3.48]
* 130494777: dual specificity protein phosphatase 1B [K20551; EC 3.1.3.16, 3.1.3.48]
* 108827613: 5'-3' exoribonuclease 4 [K20553; EC 3.1.13.-]
* 108862478: transcription factor VIP1 [K20557]
* 108826171: transcription factor SPEECHLESS [K20558]
* 108840239: transcription factor SPEECHLESS isoform X1 [K20558]
* 108846338: transcription factor SPEECHLESS isoform X1 [K20558]
* 130509774: transcription factor SPEECHLESS-like isoform X1 [K20558]
* 108812965: NB-LRR protein SUMM2 [K20599]
* 108852562: NB-LRR protein SUMM2 [K20599]
* 108806386: mitogen-activated protein kinase 4 [K20600; EC 2.7.11.24]
* 108823751: mitogen-activated protein kinase 4 [K20600; EC 2.7.11.24]
* 108836327: mitogen-activated protein kinase 12 [K20600; EC 2.7.11.24]
* 108844277: mitogen-activated protein kinase 4 [K20600; EC 2.7.11.24]
* 108846602: mitogen-activated protein kinase 4 [K20600; EC 2.7.11.24]
* 108851815: mitogen-activated protein kinase 12 [K20600; EC 2.7.11.24]
* 130510730: mitogen-activated protein kinase 12-like [K20600; EC 2.7.11.24]
* 108843550: mitogen-activated protein kinase kinase 2 [K20603; EC 2.7.12.2]
* 108813063: mitogen-activated protein kinase kinase 10 [K20604; EC 2.7.12.2]
* 108814158: mitogen-activated protein kinase kinase 9 [K20604; EC 2.7.12.2]
* 108839955: mitogen-activated protein kinase kinase 9-like [K20604; EC 2.7.12.2]
* 108807758: mitogen-activated protein kinase kinase kinase ANP1 [K20606; EC 2.7.11.25]
* 108857076: mitogen-activated protein kinase kinase kinase 3 [K20606; EC 2.7.11.25]
* 108848937: mitogen-activated protein kinase kinase 3 [K20607; EC 2.7.12.2]
* 108856784: serine/threonine-protein kinase OXI1 [K20714; EC 2.7.11.1]
* 108807089: mitogen-activated protein kinase kinase kinase 17/18 [K20716]
* 108845491: mitogen-activated protein kinase kinase kinase 17/18 [K20716]
* 108851842: mitogen-activated protein kinase kinase kinase 17/18 [K20716]
* 108859447: mitogen-activated protein kinase kinase kinase 17/18 [K20716]
* 130508607: mitogen-activated protein kinase kinase kinase 17/18 [K20716]
* 108827561: mitogen-activated protein kinase kinase kinase YODA [K20717; EC 2.7.11.25]
* 108814686: LRR receptor-like serine/threonine-protein kinase ERL2 [K20718; EC 2.7.11.1]
* 108857376: LRR receptor-like serine/threonine-protein kinase ERL1 [K20718; EC 2.7.11.1]
* 108863163: LRR receptor-like serine/threonine-protein kinase ERECTA isoform X1 [K20718; EC 2.7.11.1]
* 108805628: MAP kinase substrate 1 [K20725]
* 108856388: MAP kinase substrate 1 [K20725]
* 108859465: MAP kinase substrate 1 [K20725]
* 130503907: MAP kinase substrate 1 [K20725]
* 130504664: MAP kinase substrate 1 [K20725]
* 108825540: protein RTE1-HOMOLOG [K20726]
* 108815027: defensin-like protein 16 [K20727]
* 108816327: defensin-like protein 16 [K20727]
* 108816435: defensin-like protein 16 [K20727]
* 108817030: defensin-like protein 16 [K20727]
* 108817031: defensin-like protein 16 [K20727]
* 108832238: defensin-like protein 16 [K20727]
* 108832239: defensin-like protein 16 [K20727]
* 108840814: defensin-like protein 16 [K20727]
* 108833942: vegetative storage protein 2 [K20728]
* 108826595: EPIDERMAL PATTERNING FACTOR-like protein 7 [K20729]
* 108856135: protein EPIDERMAL PATTERNING FACTOR 2 [K20729]
* 108828192: 1-aminocyclopropane-1-carboxylate synthase 6 [K20772; EC 4.4.1.14]
* 108830480: 1-aminocyclopropane-1-carboxylate synthase 6 [K20772; EC 4.4.1.14]
* 108861871: 1-aminocyclopropane-1-carboxylate synthase-like protein 1 [K20772; EC 4.4.1.14]
* 108862661: 1-aminocyclopropane-1-carboxylate synthase 2 [K20772; EC 4.4.1.14]

This pathway is MAPK signaling pathway - plant - Raphanus sativus (radish).
KEGG pathway rsz04016
Class: Environmental Information Processing > Signal transduction

Mitogen-activated protein kinase (MAPK) cascades, the evolutionarily conserved signaling modules in all eukaryotes, serve in transducing extracellular signals to the nucleus or cytoplasm for appropriate cellular responses, including cell division, differentiation, programmed cell death, and adaption to various stresses. In plant, several cascades are triggered by different biotic and abiotic stress stimuli such as pathogen infection, wounding, low temperature, drought, osmotic shock, high salinity, and reactive oxygen species. MAPK pathways also play pivotal roles in processes such as hormonal and developmental signaling. Multiple functional pathways initiated from distinct receptors often share the same kinase components while maintaining their signaling specificity. In contrast to those of animals and fungi, all the plant MAPK genes that have been reported belong to extracellular signal-regulated kinase (ERK) subfamily.
